A KEGG organism pathway
Organism: Hymenobacter sp. PAMC 26628 (Prokaryotes > Bacteria > Bacteroidota > Hymenobacter)
Genes are placed on KEGG's reference pathway by orthology. The organism may not use every step.

Reaction sequence 1:
(1) L-Valine <=> 3-Methyl-2-oxobutanoic acid. L-Valine + 2-Oxoglutarate <=> 3-Methyl-2-oxobutanoic acid + L-Glutamate (R01214, EC 2.6.1.42). Catalysed by branched-chain amino acid aminotransferase: AXW84_16100.
(2) 3-Methyl-2-oxobutanoic acid => 2-Dehydropantoate. 5,10-Methylenetetrahydrofolate + 3-Methyl-2-oxobutanoic acid + H2O <=> Tetrahydrofolate + 2-Dehydropantoate (R01226, EC 2.1.2.11). Catalysed by 3-methyl-2-oxobutanoate hydroxymethyltransferase: AXW84_16455.
(3) 2-Dehydropantoate <=> (R)-Pantoate. (R)-Pantoate + NADP+ <=> 2-Dehydropantoate + NADPH + H+ (R02472, EC 1.1.1.169). Catalysed by 2-dehydropantoate 2-reductase: AXW84_21985.
(4) New starting compound: L-Aspartate => beta-Alanine. L-Aspartate <=> beta-Alanine + CO2 (R00489, EC 4.1.1.11). Catalysed by aspartate 1-decarboxylase: AXW84_21300.
(5) (R)-Pantoate + beta-Alanine => Pantothenate. ATP + (R)-Pantoate + beta-Alanine <=> AMP + Diphosphate + Pantothenate (R02473, EC 6.3.2.1). Catalysed by pantoate--beta-alanine ligase: AXW84_21305.

Reaction sequence 2:
(1) Pantothenate => D-4'-Phosphopantothenate. ATP + Pantothenate <=> ADP + D-4'-Phosphopantothenate (R03018, EC 2.7.1.33). Catalysed by type III pantothenate kinase: AXW84_21095.
(2) D-4'-Phosphopantothenate => (R)-4'-Phosphopantothenoyl-L-cysteine. CTP + D-4'-Phosphopantothenate + L-Cysteine <=> CMP + Diphosphate + (R)-4'-Phosphopantothenoyl-L-cysteine (R04231, EC 6.3.2.5). Catalysed by phosphopantothenoylcysteine decarboxylase / phosphopantothenate---cysteine ligase: AXW84_04885.
(3) (R)-4'-Phosphopantothenoyl-L-cysteine => Pantetheine 4'-phosphate. (R)-4'-Phosphopantothenoyl-L-cysteine <=> Pantetheine 4'-phosphate + CO2 (R03269, EC 4.1.1.36). Catalysed by phosphopantothenoylcysteine decarboxylase: AXW84_04880; phosphopantothenoylcysteine decarboxylase / phosphopantothenate---cysteine ligase: AXW84_04885.
(4) Pantetheine 4'-phosphate <=> Dephospho-CoA. ATP + Pantetheine 4'-phosphate <=> Diphosphate + Dephospho-CoA (R03035, EC 2.7.7.3). Catalysed by pantetheine-phosphate adenylyltransferase: AXW84_14130.
(5) Dephospho-CoA => CoA. ATP + Dephospho-CoA <=> ADP + CoA (R00130, EC 2.7.1.24). Catalysed by dephospho-CoA kinase: AXW84_20495.

Further reactions:
* 3-Aminopropanal => beta-Alanine. 3-Aminopropanal + NAD+ + H2O <=> beta-Alanine + NADH + H+ (R00904, EC 1.2.1.3). Catalysed by aldehyde dehydrogenase (NAD+): AXW84_02050.
* CoA + Apo-[acyl-carrier protein] => Acyl-carrier protein + Adenosine 3',5'-bisphosphate. CoA + Apo-[acyl-carrier protein] <=> Adenosine 3',5'-bisphosphate + Acyl-carrier protein (R01625, EC 2.7.8.-). Catalysed by 4'-phosphopantetheinyl transferase: AXW84_06850, AXW84_16385.
* Acyl-carrier protein => Pantetheine 4'-phosphate + Apo-[acyl-carrier protein]. Acyl-carrier protein + H2O <=> Pantetheine 4'-phosphate + Apo-[acyl-carrier protein] (R01623, EC 3.1.4.14). Catalysed by acyl carrier protein phosphodiesterase: AXW84_09930.
* Pyruvate => (S)-2-Acetolactate. (S)-2-Acetolactate + CO2 <=> 2 Pyruvate (R00226, EC 2.2.1.6). Catalysed by acetolactate synthase I/II/III large subunit: AXW84_04995; acetolactate synthase I/III small subunit: AXW84_05000.
* (S)-2-Acetolactate => (R)-2,3-Dihydroxy-3-methylbutanoate. (R)-2,3-Dihydroxy-3-methylbutanoate + NADP+ <=> (S)-2-Acetolactate + NADPH + H+ (R04439, EC 1.1.1.86). Catalysed by ketol-acid reductoisomerase: AXW84_05005.
* (R)-2,3-Dihydroxy-3-methylbutanoate => 3-Methyl-2-oxobutanoic acid. (R)-2,3-Dihydroxy-3-methylbutanoate <=> 3-Methyl-2-oxobutanoic acid + H2O (R04441, EC 4.2.1.9). Catalysed by dihydroxy-acid dehydratase: AXW84_04990.
* 5,6-Dihydrouracil <=> Uracil. 5,6-Dihydrouracil + NAD+ <=> Uracil + NADH + H+ (R00977, EC 1.3.1.1). Catalysed by dihydropyrimidine dehydrogenase (NAD+) subunit PreA: AXW84_10560.
* 3-Ureidopropionate => beta-Alanine. 3-Ureidopropionate + H2O <=> beta-Alanine + CO2 + Ammonia (R00905, EC 3.5.1.6). Catalysed by beta-ureidopropionase / N-carbamoyl-L-amino-acid hydrolase: AXW84_05895.
* Pantetheine => Pantetheine 4'-phosphate. ATP + Pantetheine <=> ADP + Pantetheine 4'-phosphate (R02971, EC 2.7.1.33). Catalysed by type III pantothenate kinase: AXW84_21095.
* N-((R)-Pantothenoyl)-L-cysteine => (R)-4'-Phosphopantothenoyl-L-cysteine. ATP + N-((R)-Pantothenoyl)-L-cysteine <=> ADP + (R)-4'-Phosphopantothenoyl-L-cysteine (R04391, EC 2.7.1.33). Catalysed by type III pantothenate kinase: AXW84_21095.

Name of this pathway: Pantothenate and CoA biosynthesis - Hymenobacter sp. PAMC 26628
KEGG pathway hyz00770
Class: Metabolism > Metabolism of cofactors and vitamins

Modules complete in this genome:
* Valine/isoleucine biosynthesis, pyruvate => valine / 2-oxobutanoate => isoleucine (M00019)
* Pantothenate biosynthesis, valine/L-aspartate => pantothenate (M00119)
* Coenzyme A biosynthesis, pantothenate => CoA (M00120)
